MapMan bin: Redox homeostasis > ascorbate-based redox regulation > ascorbate metabolism > L-galactose biosynthesis pathway > GDP-D-mannose-epimerase (GME)
Species: Chenopodium quinoa
Database: MapMan bin assignment (MapMan store resource 546)
Identifier: 10.5.8.1.4
Parent bin: Redox homeostasis > ascorbate-based redox regulation > ascorbate metabolism > L-galactose biosynthesis pathway

Genes assigned to this bin (2):
- aur62001012-ra
- aur62004947-ra
